Translation factors in Nibribacter ruber BT10

Genome GCF_009913235.1 (Bacteroidota); 10 of 21 orthologous groups present.

- SUI1, Translation initiation factor 1 (eIF-1/SUI1) (COG0023): GU926_RS00670 (WP_066510154.1, 114 aa)
- TufA, Translation elongation factor EF-Tu, a GTPase (COG0050): GU926_RS15250 (WP_160693389.1, 395 aa)
- Pth, Peptidyl-tRNA hydrolase (COG0193; EC 3.1.1.29): GU926_RS08610 (WP_160690949.1, 186 aa)
  an N-acyl-L-alpha-aminoacyl-tRNA + H2O = an N-acyl-L-amino acid + a tRNA + H(+)
- PrfA, Protein chain release factor RF1 (COG0216): GU926_RS11765 (WP_066507215.1, 357 aa)
- Efp, Translation elongation factor P (EF-P)/translation initiation factor 5A (eIF-5A) (COG0231): GU926_RS00775 (WP_160688081.1, 187 aa)
- Tsf, Translation elongation factor EF-Ts (COG0264): GU926_RS15655 (WP_160693516.1, 277 aa)
- InfC, Translation initiation factor IF-3 (COG0290): GU926_RS02180 (WP_225840869.1, 176 aa)
- FusA, Translation elongation factor EF-G, a GTPase (COG0480): GU926_RS15315 (WP_160693413.1, 699 aa)
- InfB, Translation initiation factor IF-2, a GTPase (COG0532): GU926_RS13405 (WP_160692702.1, 1060 aa)
- PrfB, Protein chain release factor PrfB (COG1186): GU926_RS07220 (WP_160690447.1, 358 aa), GU926_RS11570 (WP_160692009.1, 134 aa)
Not found in this genome: InfA (COG0361), SUI2 (COG1093), GCD2 (COG1184), eRF1 (COG1503), GCD7 (COG1601), TIF6 (COG1976), EFB1 (COG2092), SelB (COG3276), PrfC (COG4108), TEF1 (COG5256), GCD11 (COG5257)
